Pathway: D-Amino acid metabolism - Ferroplasma acidarmanus
KEGG pathway fac00470
Organism: Ferroplasma acidarmanus (Prokaryotes > Archaea > Thermoplasmatota > Ferroplasma)
Projected from a reference pathway through KEGG orthologs, so not all of it need apply to this organism.
Class: Metabolism > Metabolism of other amino acids

Reactions:
* L-Aspartate <=> D-Aspartate (R00491, EC 5.1.1.13). Catalysed by aspartate racemase: FACI_IFERC01G1857.
* D-Glutamine => D-Glutamate. D-Glutamine + H2O <=> D-Glutamate + Ammonia (R01579, EC 3.5.1.2). Catalysed by phosphoribosylformylglycinamidine synthase subunit PurQ / glutaminase: FACI_IFERC01G1316.
* L-Proline <=> D-Proline (R01255, EC 5.1.1.4). Catalysed by proline racemase: FACI_IFERC01G0786.
* meso-2,6-Diaminoheptanedioate => L-Lysine. meso-2,6-Diaminoheptanedioate <=> L-Lysine + CO2 (R00451, EC 4.1.1.20). Catalysed by diaminopimelate decarboxylase: FACI_IFERC01G1661.

Compounds on the reference map, across all species:
Pyruvate; L-Glutamate; 2-Oxoglutarate; Oxaloacetate; Glycine; L-Alanine; L-Lysine; L-Aspartate; L-Arginine; L-Glutamine; L-Serine; L-Methionine; L-Ornithine; L-Phenylalanine; Acetaldehyde; L-Cysteine; D-Alanine; Putrescine; L-Histidine; L-Proline; Phenylpyruvate; L-Threonine; D-Glutamate; D-Aspartate; 5-Aminopentanoate; 2,5-Dioxopentanoate; D-Ornithine; N-Acetyl-L-glutamate; LL-2,6-Diaminoheptanedioate; meso-2,6-Diaminoheptanedioate; UDP-N-acetylmuramoyl-L-alanyl-D-glutamate; D-Lysine; D-Serine; D-Proline; D-Arginine; D-Cysteine; D-Glutamine; D-Threonine; D-Methionine; D-Alanyl-D-alanine; 5-Amino-2-oxopentanoic acid; Hydroxyproline; 4-Methylthio-2-oxobutanoic acid; Bacitracin; Cadaverine; D-Lombricine; 5-Oxo-D-proline; D-Phenylalanine; N-Phospho-D-lombricine; 6-Amino-2-oxohexanoate; 2-Amino-4-oxopentanoic acid; cis-4-Hydroxy-D-proline; 1-Pyrroline-2-carboxylate; 5-Guanidino-2-oxopentanoate; 5-D-Glutamyl-D-glutamyl-peptide; (2R,4S)-2,4-Diaminopentanoate; O-D-Alanyl-poly(ribitol phosphate); 1-Pyrroline-4-hydroxy-2-carboxylate; D-Alanyl-alanyl-poly(glycerolphosphate); (2R,5S)-2,5-Diaminohexanoate; N-Acetyl-D-phenylalanine; 2-Amino-5-oxohexanoate; Linatine; 2-Oxo-4-hydroxy-5-aminovalerate; Pyrrole-2-carboxylate; D-Histidine; Staphylopine; (2S)-2-Amino-4-{[(1R)-1-carboxy-2-(1H-imidazol-4-yl)ethyl]amino}butanoate; N-Acetyl-D-glutamate

Related pathways:
* Glycolysis / Gluconeogenesis; Citrate cycle (TCA cycle); Alanine, aspartate and glutamate metabolism; Glycine, serine and threonine metabolism; Cysteine and methionine metabolism; Lysine biosynthesis; Lysine degradation; Arginine and proline metabolism; Histidine metabolism; Phenylalanine metabolism; Pyruvate metabolism
